Organism: Mucor lusitanicus CBS 277.49. Proteins placed by automatic annotation (unreviewed entries).

Sub-pathway: L-serine from 3-phospho-D-glycerate
Step 1 of 3: phosphoglycerate dehydrogenase (EC 1.1.1.95). Genes: MUCCIDRAFT_155012 (A0A168Q6C9)
  (2R)-3-phosphoglycerate + NAD(+) = 3-phosphooxypyruvate + NADH + H(+) [RHEA:12641]
Step 2 of 3: phosphoserine transaminase (EC 2.6.1.52). Genes: MUCCIDRAFT_51749 (A0A162Q2C3)
  O-phospho-L-serine + 2-oxoglutarate = 3-phosphooxypyruvate + L-glutamate [RHEA:14329]
  4-(phosphooxy)-L-threonine + 2-oxoglutarate = (R)-3-hydroxy-2-oxo-4-phosphooxybutanoate + L-glutamate [RHEA:16573]

Not placed at a step:
Other members. Genes: MUCCIDRAFT_145641 (A0A168JHP9)

Pathway: L-serine biosynthesis (amino-acid biosynthesis) in Mucor lusitanicus CBS 277.49.
